DTTP biosynthesis in Altererythrobacter lutimaris

Class: Pyrimidine metabolism. Proteins placed by automatic annotation (unreviewed entries).

Member: thymidylate synthase (EC 2.1.1.45). Genes: thyA (HUO12_01840, A0A850H718)
  dUMP + (6R)-5,10-methylene-5,6,7,8-tetrahydrofolate = 7,8-dihydrofolate + dTMP [RHEA:12104]
